A KEGG organism pathway
Organism: Sulfuriferula plumbiphila (Prokaryotes > Bacteria > Betaproteobacteria > Sulfuriferula)
Projected from a reference pathway through KEGG orthologs, so not all of it need apply to this organism.

Reaction sequence 1:
1) L-Glutamate => L-Glutamyl 5-phosphate. ATP + L-Glutamate <=> ADP + L-Glutamyl 5-phosphate (R00239, EC 2.7.2.11). Catalysed by glutamate 5-kinase: proB (SFPGR_08360).
2) L-Glutamyl 5-phosphate => L-Glutamate 5-semialdehyde. L-Glutamate 5-semialdehyde + Orthophosphate + NADP+ <=> L-Glutamyl 5-phosphate + NADPH + H+ (R03313, EC 1.2.1.41). Catalysed by glutamate-5-semialdehyde dehydrogenase: proA (SFPGR_30310).
3) L-Glutamate 5-semialdehyde <=> (S)-1-Pyrroline-5-carboxylate. L-Glutamate 5-semialdehyde <=> (S)-1-Pyrroline-5-carboxylate + H2O (R03314). Non-enzymatic.
4) (S)-1-Pyrroline-5-carboxylate <=> L-Proline. L-Proline + NADP+ <=> (S)-1-Pyrroline-5-carboxylate + NADPH + H+ (R01251, EC 1.5.1.2). Catalysed by pyrroline-5-carboxylate reductase: proC (SFPGR_30400).

Reaction sequence 2 (genes listed for only part of it):
1) L-Arginine => Agmatine. L-Arginine <=> Agmatine + CO2 (R00566, EC 4.1.1.19). Catalysed by arginine decarboxylase: SFPGR_28860.
2) Agmatine => Putrescine. Reaction R01157. No gene is listed for this step.
3) New starting compound: S-Adenosyl-L-methionine => S-Adenosylmethioninamine. Reaction R00178. No gene is listed for this step.
4) S-Adenosylmethioninamine + Putrescine => Spermidine. S-Adenosylmethioninamine + Putrescine <=> 5'-Methylthioadenosine + Spermidine (R01920, EC 2.5.1.16). Catalysed by spermidine synthase: speE (SFPGR_28960).

Further reactions:
* N-Acetylputrescine => N4-Acetylaminobutanal. N-Acetylputrescine + H2O + Oxygen <=> N4-Acetylaminobutanal + Ammonia + Hydrogen peroxide (R04025, EC 1.4.3.4). Catalysed by monoamine oxidase: SFPGR_21500.
* (S)-1-Pyrroline-5-carboxylate <=> L-Proline. L-Proline + NAD+ <=> (S)-1-Pyrroline-5-carboxylate + NADH + H+ (R01248, EC 1.5.1.2). Catalysed by pyrroline-5-carboxylate reductase: proC.
* Creatinine <=> Creatine. Creatinine + H2O <=> Creatine (R01884, EC 3.5.2.10). Catalysed by creatinine amidohydrolase: SFPGR_15890.
* L-1-Pyrroline-3-hydroxy-5-carboxylate => Hydroxyproline. Hydroxyproline + NAD+ <=> L-1-Pyrroline-3-hydroxy-5-carboxylate + NADH + H+ (R03291, EC 1.5.1.2). Catalysed by pyrroline-5-carboxylate reductase: proC.
* L-1-Pyrroline-3-hydroxy-5-carboxylate => Hydroxyproline. Hydroxyproline + NADP+ <=> L-1-Pyrroline-3-hydroxy-5-carboxylate + NADPH + H+ (R03293, EC 1.5.1.2). Catalysed by pyrroline-5-carboxylate reductase: proC.
* L-erythro-4-Hydroxyglutamate => (4R)-4-Hydroxy-2-oxoglutarate. L-erythro-4-Hydroxyglutamate + 2-Oxoglutarate <=> (4R)-4-Hydroxy-2-oxoglutarate + L-Glutamate (R05052, EC 2.6.1.1). Catalysed by aspartate aminotransferase: aspC (SFPGR_21620).

Name of this pathway: Arginine and proline metabolism - Sulfuriferula plumbiphila
KEGG pathway splb00330
Class: Metabolism > Amino acid metabolism

Modules complete in this genome:
* Proline biosynthesis, glutamate => proline (M00015)
